# C5-Branched dibasic acid metabolism - Oceanotoga sp. DSM 15011
KEGG pathway ocs00660
Organism: Oceanotoga sp. DSM 15011 (Prokaryotes > Bacteria > Thermotogota > Oceanotoga)
Derived from the reference map by orthology, which does not show that the pathway is active here.
Only part of this genome's gene assignments is listed here.
Class: Metabolism > Carbohydrate metabolism

[Reactions]
  Itaconate <=> Itaconyl-CoA. ATP + Itaconate + CoA <=> ADP + Orthophosphate + Itaconyl-CoA (R02404, EC 6.2.1.5). Catalysed by succinyl-CoA synthetase alpha subunit: OF820_07230; succinyl-CoA synthetase beta subunit: OF820_07235.
